Organism: Weissella diestrammenae. Proteins placed by automatic annotation (unreviewed entries).

Sub-pathway: CTP from cytidine
Step 1 of 3: uridine/cytidine kinase (EC 2.7.1.48). Genes: udk (H9L19_00310, A0A7G9T5K9)
  cytidine + ATP = CMP + ADP + H(+) [RHEA:24674]
  uridine + ATP = UMP + ADP + H(+) [RHEA:16825]

Pathway: CTP biosynthesis via salvage pathway (pyrimidine metabolism) in Weissella diestrammenae.
